Organism: Phyllobacterium sophorae. Proteins placed by automatic annotation (unreviewed entries).

Sub-pathway: sirohydrochlorin from precorrin-2
Step 1 of 1: precorrin-2 dehydrogenase (EC 1.3.1.76). Genes: cobA (CU103_02460, A0A2P7BL87)
  precorrin-2 + NAD(+) = sirohydrochlorin + NADH + 2 H(+) [RHEA:15613]

Not placed at a step:
Other members. Genes: cobA (CU103_05160, A0A2P7BHT1)

Pathway: siroheme biosynthesis (porphyrin-containing compound metabolism) in Phyllobacterium sophorae.
